Pathway: Folate transport and metabolism - Pseudomonas graminis
KEGG pathway pgg04981
Organism: Pseudomonas graminis (Prokaryotes > Bacteria > other Gammaproteobacteria > Pseudomonas)
Genes are placed on KEGG's reference pathway by orthology. The organism may not use every step.
Class: Organismal Systems > Digestive system

Genes
  FX982_01703: 5-formyltetrahydrofolate cyclo-ligase [K01934; EC 6.3.3.2]
  FX982_01311: Dihydrofolate reductase type 3 [K00287; EC 1.5.1.3]
  FX982_00257: Fluorothreonine transaldolase [K00600; EC 2.1.2.1]
  FX982_01179: Serine hydroxymethyltransferase [K00600; EC 2.1.2.1]
  FX982_02299: Serine hydroxymethyltransferase [K00600; EC 2.1.2.1]
  FX982_01841: Thymidylate synthase [K00560; EC 2.1.1.45]
  FX982_04336: Methionine synthase [K00548; EC 2.1.1.13]
